Pathway: Phenylalanine metabolism - Deinococcus irradiatisoli
KEGG pathway dez00360
Organism: Deinococcus irradiatisoli (Prokaryotes > Bacteria > Deinococcota > Deinococcus)
Genes are placed on KEGG's reference pathway by orthology. The organism may not use every step.
Class: Metabolism > Amino acid metabolism

## Reactions
- trans-Cinnamate => cis-3-(3-Carboxyethenyl)-3,5-cyclohexadiene-1,2-diol. trans-Cinnamate + Oxygen + NADH + H+ <=> cis-3-(3-Carboxyethenyl)-3,5-cyclohexadiene-1,2-diol + NAD+ (R06783, EC 1.14.12.19). Catalysed by 3-phenylpropionate/trans-cinnamate dioxygenase ferredoxin component: DKM44_12155.
- Phenylpropanoate => cis-3-(Carboxy-ethyl)-3,5-cyclo-hexadiene-1,2-diol. Phenylpropanoate + Oxygen + NADH + H+ <=> cis-3-(Carboxy-ethyl)-3,5-cyclo-hexadiene-1,2-diol + NAD+ (R06782, EC 1.14.12.19). Catalysed by 3-phenylpropionate/trans-cinnamate dioxygenase ferredoxin component: DKM44_12155.
- Phenylpyruvate <=> L-Phenylalanine. L-Phenylalanine + 2-Oxoglutarate <=> Phenylpyruvate + L-Glutamate (R00694, EC 2.6.1.1, 2.6.1.9). Catalysed by aspartate aminotransferase: DKM44_06235; histidinol-phosphate aminotransferase: DKM44_03020.
- 2-Phenylacetamide => Phenylacetic acid. 2-Phenylacetamide + H2O <=> Phenylacetic acid + Ammonia (R02540, EC 3.5.1.4). Catalysed by amidase: DKM44_00560, DKM44_04640, DKM44_14250.
